Sulfur relay system - Pseudomonas corrugata
KEGG pathway pcg04122
Organism: Pseudomonas corrugata (Prokaryotes > Bacteria > other Gammaproteobacteria > Pseudomonas)
Derived from the reference map by orthology, which does not show that the pathway is active here.
Only part of this genome's gene assignments is listed here.
Class: Genetic Information Processing > Folding, sorting and degradation

Interactions and regulation (reference wiring, genes placed by orthology)
AXG94_20540 [iscS] activates AXG94_17860 [TST].
AXG94_20540 [iscS] activates AXG94_22625 [tusA]/AXG94_24660 [tusA].
AXG94_22625 [tusA]/AXG94_24660 [tusA] activates AXG94_05295 [tusD].
AXG94_05295 [tusD] activates AXG94_05300 [tusC] and AXG94_05310 [tusE].
AXG94_05310 [tusE] activates mnmA by binding.
AXG94_05305 [tusB] activates AXG94_05300 [tusC].
AXG94_20540 [iscS] activates AXG94_16990 [thiI].

Genes
mnmA (AXG94_05405): tRNA 2-thiouridine(34) synthase MnmA [K00566; EC 2.8.1.13]
AXG94_17860: thiosulfate sulfurtransferase [K01011; EC 2.8.1.1, 2.8.1.2]
AXG94_16990: tRNA 4-thiouridine(8) synthase ThiI [K03151; EC 2.8.1.4]
AXG94_13645: thiamine biosynthesis protein ThiS [K03154]
moaC (AXG94_09950): cyclic pyranopterin monophosphate synthase [K03637; EC 4.6.1.17]
AXG94_22625: response regulator SirA [K04085; EC 2.8.1.-]
AXG94_24660: sulfurtransferase TusA [K04085; EC 2.8.1.-]
AXG94_20540: cysteine desulfurase [K04487; EC 2.8.1.7]
AXG94_05295: sulfurtransferase [K07235; EC 2.8.1.-]
AXG94_05300: sulfur relay protein TusC [K07236]
AXG94_05305: sulfur relay protein DsrH [K07237]
AXG94_05310: sulfur relay protein TusE [K11179; EC 2.8.1.-]
